GMP biosynthesis in Amazonocrinis nigriterrae CENA67

Class: Purine metabolism. Proteins placed by automatic annotation (unreviewed entries).

Sub-pathway: GMP from XMP (L-Gln route)
Step 1 of 1: GMP synthase (glutamine-hydrolyzing) (EC 6.3.5.2). Genes: guaA (I8748_10395, A0A8J7HND2)
  XMP + L-glutamine + ATP + H2O = GMP + L-glutamate + AMP + diphosphate + 2 H(+) [RHEA:11680]
